Biosynthesis of unsaturated fatty acids - Manihot esculenta (cassava)
KEGG pathway mesc01040
Organism: Manihot esculenta (cassava) (Eukaryotes > Plants > Eudicots > Spurge family)
Genes are placed on KEGG's reference pathway by orthology. The organism may not use every step.
Class: Metabolism > Lipid metabolism

beta-Oxidation, peroxisome, VLCFA (module M00861, partly present)
1. (6Z,9Z,12Z,15Z,18Z,21Z)-Tetracosahexaenoyl-CoA => (2E,6Z,9Z,12Z,15Z,18Z,21Z)-Tetracosaheptaenoyl-CoA. (6Z,9Z,12Z,15Z,18Z,21Z)-Tetracosahexaenoyl-CoA + Oxygen <=> (2E,6Z,9Z,12Z,15Z,18Z,21Z)-Tetracosaheptaenoyl-CoA + Hydrogen peroxide (R07934, EC 1.3.3.6). Catalysed by acyl-CoA oxidase: 110621130, 110609551, 110628313, 110628500, 110609259.
2. (2E,6Z,9Z,12Z,15Z,18Z,21Z)-Tetracosaheptaenoyl-CoA => (3R,6Z,9Z,12Z,15Z,18Z,21Z)-3-Hydroxytetracosahexaenoyl-CoA. Reaction R07935. No gene is listed for this step.
3. (3R,6Z,9Z,12Z,15Z,18Z,21Z)-3-Hydroxytetracosahexaenoyl-CoA => (6Z,9Z,12Z,15Z,18Z,21Z)-3-Oxotetracosahexaenoyl-CoA. Reaction R07936. No gene is listed for this step.
4. (6Z,9Z,12Z,15Z,18Z,21Z)-3-Oxotetracosahexaenoyl-CoA => (4Z,7Z,10Z,13Z,16Z,19Z)-Docosahexaenoyl-CoA. (4Z,7Z,10Z,13Z,16Z,19Z)-Docosahexaenoyl-CoA + Acetyl-CoA <=> CoA + (6Z,9Z,12Z,15Z,18Z,21Z)-3-Oxotetracosahexaenoyl-CoA (R07937, EC 2.3.1.16). Catalysed by acetyl-CoA acyltransferase 1: 110610626, 110628699.
5. New starting compound: (6Z,9Z,12Z,15Z,18Z)-Tetracosapentaenoyl-CoA => (2E,6Z,9Z,12Z,15Z,18Z)-Tetracosahexaenoyl-CoA. (6Z,9Z,12Z,15Z,18Z)-Tetracosapentaenoyl-CoA + Oxygen <=> (2E,6Z,9Z,12Z,15Z,18Z)-Tetracosahexaenoyl-CoA + Hydrogen peroxide (R07950, EC 1.3.3.6). Catalysed by acyl-CoA oxidase: 110621130, 110609551, 110628313, 110628500, 110609259.
6. (2E,6Z,9Z,12Z,15Z,18Z)-Tetracosahexaenoyl-CoA => (3R,6Z,9Z,12Z,15Z,18Z)-3-Hydroxytetracosapentaenoyl-CoA. Reaction R07951. No gene is listed for this step.
7. (3R,6Z,9Z,12Z,15Z,18Z)-3-Hydroxytetracosapentaenoyl-CoA => (6Z,9Z,12Z,15Z,18Z)-3-Oxotetracosapentaenoyl-CoA. Reaction R07952. No gene is listed for this step.
8. (6Z,9Z,12Z,15Z,18Z)-3-Oxotetracosapentaenoyl-CoA => (4Z,7Z,10Z,13Z,16Z)-Docosapentaenoyl-CoA. (4Z,7Z,10Z,13Z,16Z)-Docosapentaenoyl-CoA + Acetyl-CoA <=> CoA + (6Z,9Z,12Z,15Z,18Z)-3-Oxotetracosapentaenoyl-CoA (R07953, EC 2.3.1.16). Catalysed by acetyl-CoA acyltransferase 1: 110610626, 110628699.

Further reactions
  (4Z,7Z,10Z,13Z,16Z,19Z)-Docosahexaenoyl-CoA => (4Z,7Z,10Z,13Z,16Z,19Z)-Docosahexaenoic acid. (4Z,7Z,10Z,13Z,16Z,19Z)-Docosahexaenoyl-CoA + H2O <=> CoA + (4Z,7Z,10Z,13Z,16Z,19Z)-Docosahexaenoic acid (R08180, EC 3.1.2.2). Catalysed by acyl-coenzyme A thioesterase 1/2/4: 110616045, 110615551.
  Palmitoyl-CoA => Hexadecanoic acid. Palmitoyl-CoA + H2O <=> CoA + Hexadecanoic acid (R01274, EC 3.1.2.2). Catalysed by acyl-coenzyme A thioesterase 1/2/4: 110616045, 110615551.
  Octadecanoyl-[acyl-carrier protein] => Oleoyl-[acyl-carrier protein]. Octadecanoyl-[acyl-carrier protein] + 2 Reduced ferredoxin + Oxygen + 2 H+ <=> Oleoyl-[acyl-carrier protein] + 2 Oxidized ferredoxin + 2 H2O (R03370, EC 1.14.19.2). Catalysed by acyl-[acyl-carrier protein] desaturase: 110613650, 110627854, 110630015, 110626758, 110608245, 110613276.
  3-Oxostearoyl-CoA + NADPH + H+ => NADP+ + 3-Hydroxyoctadecanoyl-CoA. 3-Oxostearoyl-CoA + NADPH + H+ <=> 3-Hydroxyoctadecanoyl-CoA + NADP+ (R07759, EC 1.1.1.330). Catalysed by 17beta-estradiol 17-dehydrogenase / very-long-chain 3-oxoacyl-CoA reductase: 110628684, 110630372, 110628343, 110630445.
  3-Hydroxyoctadecanoyl-CoA => (2E)-Octadecenoyl-CoA. 3-Hydroxyoctadecanoyl-CoA <=> (2E)-Octadecenoyl-CoA + H2O (R07760, EC 4.2.1.134). Catalysed by very-long-chain (3R)-3-hydroxyacyl-CoA dehydratase: 110611705, 110626940, 110630510.
  NADPH + H+ + (2E)-Octadecenoyl-CoA => Stearoyl-CoA. (2E)-Octadecenoyl-CoA + NADPH + H+ <=> Stearoyl-CoA + NADP+ (R07761, EC 1.3.1.93). Catalysed by very-long-chain enoyl-CoA reductase: 110624009, 110619378.
  Oleoyl-CoA => (9Z)-Octadecenoic acid. Oleoyl-CoA + H2O <=> CoA + (9Z)-Octadecenoic acid (R08176, EC 3.1.2.2). Catalysed by acyl-coenzyme A thioesterase 1/2/4: 110616045, 110615551.
  Links Oleoyl-CoA and Linoleoyl-CoA. Oleoyl-CoA + 2 Ferrocytochrome b5 + Oxygen + 2 H+ <=> Linoleoyl-CoA + 2 Ferricytochrome b5 + 2 H2O (R11043, EC 1.14.19.6). Catalysed by omega-6 fatty acid desaturase / acyl-lipid omega-6 desaturase (Delta-12 desaturase): 110622513, 110621802, 110621646.
  gamma-Linolenoyl-CoA => (6Z,9Z,12Z)-Octadecatrienoic acid. gamma-Linolenoyl-CoA + H2O <=> CoA + (6Z,9Z,12Z)-Octadecatrienoic acid (R08181, EC 3.1.2.2). Catalysed by acyl-coenzyme A thioesterase 1/2/4: 110616045, 110615551.
  Linoleoyl-CoA => Linoleate. Linoleoyl-CoA + H2O <=> CoA + Linoleate (R08177, EC 3.1.2.2). Catalysed by acyl-coenzyme A thioesterase 1/2/4: 110616045, 110615551.
  (9Z,12Z,15Z)-Octadecatrienoyl-CoA => (9Z,12Z,15Z)-Octadecatrienoic acid. (9Z,12Z,15Z)-Octadecatrienoyl-CoA + H2O <=> CoA + (9Z,12Z,15Z)-Octadecatrienoic acid (R08178, EC 3.1.2.2). Catalysed by acyl-coenzyme A thioesterase 1/2/4: 110616045, 110615551.
  Stearoyl-CoA => Octadecanoic acid. Stearoyl-CoA + H2O <=> CoA + Octadecanoic acid (R08174, EC 3.1.2.2). Catalysed by acyl-coenzyme A thioesterase 1/2/4: 110616045, 110615551.
  Eicosanoyl-CoA => Icosanoic acid. Eicosanoyl-CoA + H2O <=> CoA + Icosanoic acid (R08175, EC 3.1.2.2). Catalysed by acyl-coenzyme A thioesterase 1/2/4: 110616045, 110615551.
  (5Z,8Z,11Z,14Z,17Z)-Icosapentaenoyl-CoA => (5Z,8Z,11Z,14Z,17Z)-Icosapentaenoic acid. (5Z,8Z,11Z,14Z,17Z)-Icosapentaenoyl-CoA + H2O <=> CoA + (5Z,8Z,11Z,14Z,17Z)-Icosapentaenoic acid (R08179, EC 3.1.2.2). Catalysed by acyl-coenzyme A thioesterase 1/2/4: 110616045, 110615551.
  8,11,14-Eicosatrienoyl-CoA => Dihomo-gamma-linolenate. 8,11,14-Eicosatrienoyl-CoA + H2O <=> CoA + Dihomo-gamma-linolenate (R08182, EC 3.1.2.2). Catalysed by acyl-coenzyme A thioesterase 1/2/4: 110616045, 110615551.
  Arachidonyl-CoA => Arachidonate. Arachidonyl-CoA + H2O <=> CoA + Arachidonate (R08183, EC 3.1.2.2). Catalysed by acyl-coenzyme A thioesterase 1/2/4: 110616045, 110615551.

Modules complete in this genome
  Fatty acid elongation in endoplasmic reticulum (M00415)
